Tetrahydrofolate biosynthesis in Pseudoalteromonas translucida TAC125

Class: Cofactor biosynthesis. Proteins placed by automatic annotation (unreviewed entries).

Sub-pathway: 2-amino-4-hydroxy-6-hydroxymethyl-7,8-dihydropteridine diphosphate from 7,8-dihydroneopterin triphosphate
Step 3 of 4: dihydroneopterin aldolase (EC 4.1.2.25); 7,8-dihydroneopterin epimerase (EC 5.1.99.8). Genes: folB (PSHAa2302, Q3IHU9)
  7,8-dihydroneopterin = 6-hydroxymethyl-7,8-dihydropterin + glycolaldehyde [RHEA:10540]
  7,8-dihydroneopterin = 7,8-dihydromonapterin [RHEA:45328]

Sub-pathway: 7,8-dihydrofolate from 2-amino-4-hydroxy-6-hydroxymethyl-7,8-dihydropteridine diphosphate and 4-aminobenzoate
Step 1 of 2: dihydropteroate synthase (EC 2.5.1.15). Genes: folP (PSHAa0871, Q3IE62)
  (7,8-dihydropterin-6-yl)methyl diphosphate + 4-aminobenzoate = 7,8-dihydropteroate + diphosphate [RHEA:19949]
Step 2 of 2: tetrahydrofolate synthase (EC 6.3.2.17); dihydrofolate synthase (EC 6.3.2.12). Genes: folC (PSHAa2073, Q3IF42)
  (6S)-5,6,7,8-tetrahydrofolyl-(gamma-L-Glu)(n) + L-glutamate + ATP = (6S)-5,6,7,8-tetrahydrofolyl-(gamma-L-Glu)(n+1) + ADP + phosphate + H(+) [RHEA:10580]
  7,8-dihydropteroate + L-glutamate + ATP = 7,8-dihydrofolate + ADP + phosphate + H(+) [RHEA:23584]
  10-formyltetrahydrofolyl-(gamma-L-Glu)(n) + L-glutamate + ATP = 10-formyltetrahydrofolyl-(gamma-L-Glu)(n+1) + ADP + phosphate + H(+) [RHEA:51904]
  (6R)-5,10-methylenetetrahydrofolyl-(gamma-L-Glu)(n) + L-glutamate + ATP = (6R)-5,10-methylenetetrahydrofolyl-(gamma-L-Glu)(n+1) + ADP + phosphate + H(+) [RHEA:51912]

Sub-pathway: 5,6,7,8-tetrahydrofolate from 7,8-dihydrofolate
Step 1 of 1: dihydrofolate reductase (EC 1.5.1.3). Genes: folA (PSHAa2653, Q3IFF7)
  (6S)-5,6,7,8-tetrahydrofolate + NADP(+) = 7,8-dihydrofolate + NADPH + H(+) [RHEA:15009]

Not placed at a step:
Other members. Genes: PSHAa2301 (Q3IHV0), folK (PSHAa0603, Q3ILK9)
